EMBL GEMs Herbaspirillum hiltneri N3: Cysteine Metabolism
Organism: Herbaspirillum hiltneri N3
13 reactions and 15 genes.
The model file names no subsystems; reactions are grouped by the subsystem or pathway that their identifiers have in BiGG, VMH, KEGG or MetaCyc, so a group may be only a fragment of its pathway.

reaction | equation | compartment | EC | gene rule | PMID
AMPTASECG: Alanyl aminopeptidase (cys-gly) | Cys-Gly + H2O -> L-Cysteine + Glycine | cytosol | 3.4.13.18 | WP_053196273.1 or WP_053198740.1 or WP_053198820.1 | -
CYSDS: Cysteine Desulfhydrase | L-Cysteine + H2O -> Hydrogen sulfide + Ammonium + Pyruvate | cytosol | 4.4.1.8 | WP_053197334.1 or WP_053201364.1 | -
CYSS: Cysteine synthase | O-Acetyl-L-serine + Hydrogen sulfide -> Acetate + L-Cysteine + H+ | cytosol | 2.5.1.65 | WP_053195168.1 | -
CYSDSF: Cysteine desulfurase | L-Cysteine -> L-Alanine + Sulfur | cytosol | - | WP_053198820.1 | -
CYSDDS: D-cysteine desulfhydrase | D-Cysteine + H2O -> Hydrogen sulfide + Ammonium + Pyruvate | cytosol | 4.4.1.15 | WP_053201364.1 | -
SADT2: Sulfate adenyltransferase | ATP + GTP + H2O + Sulfate -> Adenosine 5'-phosphosulfate + GDP + Phosphate + Diphosphate | cytosol | 2.7.7.4 | WP_016836040.1 or (WP_053198726.1 and WP_053198728.1) | -
ADSK: Adenylyl-sulfate kinase | Adenosine 5'-phosphosulfate + ATP -> ADP + H+ + 3'-Phosphoadenylyl sulfate | cytosol | 2.7.1.25 | WP_053198833.1 or (WP_053198726.1 and WP_053198728.1) | -
PAPSR: Phosphoadenylyl-sulfate reductase (thioredoxin) | 3'-Phosphoadenylyl sulfate + Reduced thioredoxin -> 2 H+ + Adenosine 3',5'-bisphosphate + Sulfite + Oxidized thioredoxin | cytosol | 1.8.4.8 | WP_016836562.1 | -
BPNT: 3',5'-bisphosphate nucleotidase | H2O + Adenosine 3',5'-bisphosphate -> AMP + Phosphate | cytosol | 3.1.3.7 | - | -
PAPSR2: Phosphoadenylyl-sulfate reductase (glutaredoxin) | Glutaredoxin (reduced) + 3'-Phosphoadenylyl sulfate -> Glutaredoxin (oxidized) + 2 H+ + Adenosine 3',5'-bisphosphate + Sulfite | cytosol | 1.8.4.8 | WP_053195041.1 or WP_053200798.1 | -
SERAT: Serine O-acetyltransferase | Acetyl-CoA + L-Serine <-> O-Acetyl-L-serine + CoA | cytosol | 2.3.1.30 | WP_053197432.1 | -
SLCYSS: O-acetyl-L-serine sulfhydrylase | O-Acetyl-L-serine + Thiosulfate -> Acetate + S-Sulfo-L-cysteine | cytosol | 2.5.1.47 | WP_053195168.1 or WP_053197190.1 | -
SCYSSL: S-sulfo-L-cysteine sulfite lyase | 2 Reduced glutathione + S-Sulfo-L-cysteine -> L-Cysteine + Oxidized glutathione + H+ + Sulfite | cytosol | - | - | -

Genes: WP_053198833.1, WP_053198726.1, WP_053198728.1, WP_053196273.1, WP_053198740.1, WP_053198820.1, WP_053201364.1, WP_053197334.1, WP_053195168.1, WP_016836562.1, WP_053195041.1, WP_053200798.1, WP_016836040.1, WP_053197432.1, WP_053197190.1